Hydrogen sulfide biosynthesis in Pseudochrobactrum saccharolyticum

Class: Sulfur metabolism. Proteins placed by automatic annotation (unreviewed entries).

Sub-pathway: sulfite from sulfate
Step 1 of 3: sulfate adenylyltransferase (EC 2.7.7.4). Genes: cysD (HNQ68_000666, A0A7W8AGX4)
  sulfate + ATP + H(+) = adenosine 5'-phosphosulfate + diphosphate [RHEA:18133]
Step 1 of 3: sulfate adenylyltransferase (EC 2.7.7.4); adenylyl-sulfate kinase (EC 2.7.1.25). Genes: cysN (HNQ68_000665, A0A7W8AH07)
  sulfate + ATP + H(+) = adenosine 5'-phosphosulfate + diphosphate [RHEA:18133]
  adenosine 5'-phosphosulfate + ATP = 3'-phosphoadenylyl sulfate + ADP + H(+) [RHEA:24152]
